One subsystem of Path2Models BMID000000141431, a genome-scale metabolic model of Selaginella moellendorffii: 16 reactions and 17 genes.
The model assigns no subsystems; reactions are grouped by the KEGG pathway of their KEGG reaction, so a group may be only a fragment of its pathway. Arrows are two-way because the pipeline did not curate directions.

- ATP + L-aspartate(1-) <-> 4-phosphonato-L-aspartic acid(2-) + ADP in the intracellular. ATP:L-aspartate 4-phosphotransferase (EC 2.7.2.4), encoded by LOC9655692 [SELMODRAFT_142417] or LOC9650221 [SELMODRAFT_162121] or LOC9640288 [SELMODRAFT_267519]. KEGG R00480.
- H(+) + 4-phosphonato-L-aspartic acid(2-) + NADPH <-> L-aspartate 4-semialdehyde + NADP(+) + phosphate in the intracellular. L-Aspartate-4-semialdehyde:NADP+ oxidoreductase (phosphorylating) (EC 1.2.1.11), encoded by LOC9631282 [SELMODRAFT_145440]. KEGG R02291.
- H(+) + NADH(2-) + L-aspartate 4-semialdehyde <-> L-homoserine zwitterion + NAD(+) in the intracellular. L-Homoserine:NAD+ oxidoreductase (EC 1.1.1.3), encoded by LOC9640288 [SELMODRAFT_267519]. KEGG R01773.
- H(+) + L-aspartate 4-semialdehyde + NADPH <-> L-homoserine zwitterion + NADP(+) in the intracellular. L-homoserine:NADP+ oxidoreductase (EC 1.1.1.3), encoded by LOC9640288 [SELMODRAFT_267519]. KEGG R01775.
- H(+) + NADPH + (S)-2,3-dihydrodipicolinate <-> (S)-2,3,4,5-tetrahydrodipicolinate(2-) + NADP(+) in the intracellular. 2,3,4,5-Tetrahydrodipicolinate:NADP+ oxidoreductase (EC 1.3.1.26), encoded by LOC9653307 [SELMODRAFT_108503] or LOC9652404 [SELMODRAFT_168311]. KEGG R04199.
- H(+) + alpha-Aminoadipoyl-S-acyl enzyme + NADPH <-> allysine zwitterion + NADP(+) + Holo-Lys2 in the intracellular. L-2-Aminoadipate-6-semialdehyde:NAD(P)+ 6-oxidoreductase (EC 1.2.1.31), encoded by LOC9642264 [SELMODRAFT_164276] or LOC9631655 [SELMODRAFT_230941]. KEGG R04390.
- L-Aminoadipate_adenylate + Holo-Lys2 <-> H(+) + AMP + alpha-Aminoadipoyl-S-acyl enzyme in the intracellular. L-2-Aminoadipate-6-semialdehyde:NAD(P)+ 6-oxidoreductase (EC 1.2.1.31), encoded by LOC9642264 [SELMODRAFT_164276] or LOC9631655 [SELMODRAFT_230941]. KEGG R04863.
- H2O + L-saccharopine + NADP(+) <-> H(+) + allysine zwitterion + NADPH + L-glutamate in the intracellular. N6-(L-1,3-Dicarboxypropyl)-L-lysine:NADP+ oxidoreductase (EC 1.5.1.10, 1.5.1.9), encoded by LOC9645264 [SELMODRAFT_103525]. KEGG R02315.
- H(+) + H2O + (S)-2,3,4,5-tetrahydrodipicolinate(2-) + L-glutamate <-> 2-oxoglutarate + (2S,6S)-2,6-diaminopimelic acid dizwitterion in the intracellular. LL-2,6-diaminoheptanedioate:2-oxoglutarate aminotransferase (EC 2.6.1.83), encoded by LOC9659815 [SELMODRAFT_444047] or LOC9639626 [SELMODRAFT_448443]. KEGG R07613.
- (2S,6S)-2,6-diaminopimelic acid dizwitterion <-> meso-2,6-diaminopimelic acid dizwitterion in the intracellular. LL-2,6-Diaminoheptanedioate 2-epimerase (EC 5.1.1.7), encoded by LOC9651673 [SELMODRAFT_170203]. KEGG R02735.
- H(+) + meso-2,6-diaminopimelic acid dizwitterion <-> CO(2) + L-lysinium(1+) in the intracellular. meso-2,6-diaminoheptanedioate carboxy-lyase (L-lysine-forming) (EC 4.1.1.20), encoded by LOC9660416 [SELMODRAFT_182543]. KEGG R00451.
- H2O + L-saccharopine + NAD(+) <-> H(+) + NADH(2-) + 2-oxoglutarate + L-lysinium(1+) in the intracellular. N6-(L-1,3-Dicarboxypropyl)-L-lysine:NAD+ oxidoreductase (L-lysine-forming) (EC 1.5.1.7), encoded by LOC9645264 [SELMODRAFT_103525]. KEGG R00715.
- H(+) + NADH(2-) + (S)-2,3-dihydrodipicolinate <-> (S)-2,3,4,5-tetrahydrodipicolinate(2-) + NAD(+) in the intracellular. 2,3,4,5-Tetrahydrodipicolinate:NAD+ oxidoreductase (EC 1.3.1.26), encoded by LOC9653307 [SELMODRAFT_108503] or LOC9652404 [SELMODRAFT_168311]. KEGG R04198.
- pyruvate + L-aspartate 4-semialdehyde <-> H(+) + H2O + (4S)-4-hydroxy-2,3,4,5-tetrahydro-(2S)-dipicolinate in the intracellular. L-aspartate-4-semialdehyde hydro-lyase [adding pyruvate and cyclizing; (2S,4S)-4-hydroxy-2,3,4,5-tetrahydrodipicolinate-forming] (EC 4.3.3.-, 4.3.3.7), encoded by LOC9661951 [SELMODRAFT_117275] or LOC9633933 [SELMODRAFT_179125]. KEGG R10147.
- H(+) + L-2-aminoadipate + ATP <-> diphosphate(3-) + L-Aminoadipate_adenylate in the intracellular. L-2-aminoadipate-6-semialdehyde:NAD(P)+ 6-oxidoreductase (EC 1.2.1.31), encoded by LOC9642264 [SELMODRAFT_164276] or LOC9631655 [SELMODRAFT_230941]. KEGG R03098.
- H2O + but-1-ene-1,2,4-tricarboxylate <-> (2R)-homocitrate in the intracellular. 2-Hydroxybutane-1,2,4-tricarboxylate hydro-lyase (EC 4.2.1.114, 4.2.1.36, 4.2.1.79), encoded by LOC9633757 [SELMODRAFT_132907] or LOC9632932 [SELMODRAFT_133937]. KEGG R03444.

Genes: LOC9655692, LOC9650221, LOC9640288, LOC9631282, LOC9659815, LOC9639626, LOC9661951, LOC9633933, LOC9653307, LOC9652404, LOC9651673, LOC9660416, LOC9642264, LOC9631655, LOC9633757, LOC9632932, LOC9645264

Subsystem: Lysine biosynthesis